One subsystem of EMBL GEMs Geodermatophilus nigrescens DSM 45408, a genome-scale metabolic model of Geodermatophilus nigrescens DSM 45408: 4 reactions and 6 genes.
The model file names no subsystems; reactions are grouped by the subsystem or pathway that their identifiers have in BiGG, VMH, KEGG or MetaCyc, so a group may be only a fragment of its pathway.

reaction | equation | compartment | EC | gene rule | PMID
L-alanine dehydrogenase | L-Alanine + H2O + NAD+ => H+ + NADH + Ammonium + Pyruvate | cytosol | 1.4.1.1 | WP_073419667.1 | -
Pyridoxal-5-phosphate synthase | Glyceraldehyde 3-phosphate + L-Glutamine + Alpha-D-Ribose 5-phosphate => L-Glutamate + H+ + 3 H2O + Phosphate + Pyridoxal 5'-phosphate | cytosol | - | WP_073420329.1 and WP_073420330.1 | -
Ornithine transacetylase | N2-Acetyl-L-ornithine + L-Glutamate <=> N-Acetyl-L-glutamate + Ornithine | cytosol | 2.3.1.35 | WP_073421963.1 or WP_073422727.1 | -
PUTA3 | L-Glutamate 5-semialdehyde + H2O + NAD+ => L-Glutamate + 2 H+ + NADH | cytosol | 1.2.1.88 | WP_073417916.1 | -

Subsystem: Amino Acid Metabolism